Pathway: Sulfur metabolism - Streptomyces cyclosori cg36
KEGG pathway aliq00920
Organism: Streptomyces cyclosori cg36
Derived from the reference map by orthology, which does not show that the pathway is active here.
Only part of this genome's gene assignments is listed here.
Class: Metabolism > Energy metabolism

[Reactions]
* Sulfate <=> Adenylyl sulfate. ATP + Sulfate <=> Diphosphate + Adenylyl sulfate (R00529, EC 2.7.7.4). Catalysed by sulfate adenylyltransferase subunit 2: cysD (AB5J87_36160).
